Organism: Salvia miltiorrhiza Bunge
Source: RedsageCyc enzyme list, placed on PMN pathways by enzyme name (computationally predicted pathway/genome database)

Reaction steps:
1. a 1-phosphatidyl-1D-myo-inositol 4,5-bisphosphate + H2O => a 1,2-diacyl-sn-glycerol + D-myo-inositol (1,4,5)-trisphosphate + H+ (EC 3.1.4.11)
   enzyme: 1-phosphatidylinositol-4,5-bisphosphate phosphodiesterase, encoded by SMIL_00020851, SMIL_00020852, SMIL_00023707, SMIL_00022675, SMIL_00019214, SMIL_00019215, SMIL_00010502, SMIL_00010503, SMIL_00005105, SMIL_00012288
2. a phosphatidylcholine + H2O => phosphocholine + a 1,2-diacyl-sn-glycerol + H+ (EC 3.1.4.3)
   enzyme: phosphatidylcholine phosphohydrolase, encoded by SMIL_00004816, SMIL_00002876, SMIL_00011741, SMIL_00029116, SMIL_00025730, SMIL_00025731, SMIL_00008099
3. a phosphatidylcholine + H2O => a 1-lysophosphatidylcholine + a fatty acid + H+ (EC 3.1.1.32)
   enzyme: phospholipase A1, encoded by SMIL_00020915, SMIL_00002266, SMIL_00008490, SMIL_00020725, SMIL_00020726, SMIL_00001703, SMIL_00003008, SMIL_00014992, SMIL_00014993, SMIL_00030168, SMIL_00029777, SMIL_00010781, SMIL_00010782, SMIL_00010784, SMIL_00015014, SMIL_00023119, SMIL_00015175, SMIL_00011344, SMIL_00027650, SMIL_00006899, SMIL_00007770, SMIL_00030309, SMIL_00000216, SMIL_00018604, SMIL_00006004, SMIL_00006005, SMIL_00006006, SMIL_00008848, SMIL_00012596, SMIL_00022103, SMIL_00023557, SMIL_00022083, SMIL_00006507, SMIL_00025197, SMIL_00025071, SMIL_00030161, SMIL_00030162
4. a phosphatidylcholine + H2O => a 2-lysophosphatidylcholine + a fatty acid + H+ (EC 3.1.1.4)
   enzyme: phosphatidylcholine sn-2 acylhydrolase, encoded by SMIL_00003008, SMIL_00014504, SMIL_00008596, SMIL_00008597, SMIL_00027650, SMIL_00006899, SMIL_00007770, SMIL_00027625, SMIL_00024152, SMIL_00018767, SMIL_00014952, SMIL_00008848, SMIL_00010195, SMIL_00003799, SMIL_00003800, SMIL_00003801, SMIL_00015768, SMIL_00015866, SMIL_00013415, SMIL_00004741, SMIL_00010130, SMIL_00026566, SMIL_00012888, SMIL_00012889
5. a phosphatidylcholine + H2O => a phosphatidate + choline + H+ (EC 3.1.4.4)
   enzyme: phosphatidylcholine cholineesterase, encoded by SMIL_00010841, SMIL_00020958, SMIL_00012141, SMIL_00013854, SMIL_00004688, SMIL_00028474, SMIL_00023996, SMIL_00013930, SMIL_00015200, SMIL_00006467, SMIL_00016304, SMIL_00008711, SMIL_00012419, SMIL_00009811, SMIL_00015882, SMIL_00006167

Genes (89): SMIL_00020851, SMIL_00020852, SMIL_00023707, SMIL_00022675, SMIL_00019214, SMIL_00019215, SMIL_00010502, SMIL_00010503, SMIL_00005105, SMIL_00012288, SMIL_00004816, SMIL_00002876, SMIL_00011741, SMIL_00029116, SMIL_00025730, SMIL_00025731, SMIL_00008099, SMIL_00020915, SMIL_00002266, SMIL_00008490, SMIL_00020725, SMIL_00020726, SMIL_00001703, SMIL_00003008, SMIL_00014992, SMIL_00014993, SMIL_00030168, SMIL_00029777, SMIL_00010781, SMIL_00010782, SMIL_00010784, SMIL_00015014, SMIL_00023119, SMIL_00015175, SMIL_00011344, SMIL_00027650, SMIL_00006899, SMIL_00007770, SMIL_00030309, SMIL_00000216, SMIL_00018604, SMIL_00006004, SMIL_00006005, SMIL_00006006, SMIL_00008848, SMIL_00012596, SMIL_00022103, SMIL_00023557, SMIL_00022083, SMIL_00006507, SMIL_00025197, SMIL_00025071, SMIL_00030161, SMIL_00030162, SMIL_00014504, SMIL_00008596, SMIL_00008597, SMIL_00027625, SMIL_00024152, SMIL_00018767, SMIL_00014952, SMIL_00010195, SMIL_00003799, SMIL_00003800, SMIL_00003801, SMIL_00015768, SMIL_00015866, SMIL_00013415, SMIL_00004741, SMIL_00010130, SMIL_00026566, SMIL_00012888, SMIL_00012889, SMIL_00010841, SMIL_00020958, SMIL_00012141, SMIL_00013854, SMIL_00004688, SMIL_00028474, SMIL_00023996, SMIL_00013930, SMIL_00015200, SMIL_00006467, SMIL_00016304, SMIL_00008711, SMIL_00012419, SMIL_00009811, SMIL_00015882, SMIL_00006167

The pathway described above is: phospholipases

Identifier: LIPASYN-PWY
Synonyms: phospholipase pathway
Pathway class: Fatty Acid and Lipid Degradation; Metabolic Clusters
Evidence in the reference record: computational

Summary (from the reference record of this pathway):
Phospholipases hydrolyze phospholipids, and are ubiquitous in all organisms. In plants, at least four types of phospholipases have been reported including phospholipase A1 (PLA1), phospholipase A2 (PLA2), phospholipase C (PLC), and phospholipase D (PLD). PLAs are directly implicated in the removal of unusual fatty acids from phospholipids for their integration into triacylglycerol. PLAs are also involved in plant signal transduction, such as responding to auxin stimulation of growth, pathogen and elicitor (reviewed in[PMID 15130548]). PLCs hydrolyze phosphotidylinositol 4,5-bisphosphate (PIP2) to inositol 1,4,5-triphosphate and diacylglycerol, and are thus important in secondary messenger pathways[PMID 11377433]. Broad physiological activities have been postulated for PLDs, including plant responses to abscisic acid, ethylene, wounding, pathogen elicitation, seed germination, water loss, and nodulation[PMID 11706190]. PLA1 and PLA2 specifically hydrolyze the sn-1 and sn-2 acyl ester bond of phospholipids, respectively. In addition to PLA, phospholipase B (PLB) sequentially removes both sn-1 and sn-2 acyl groups of phospholipids.
